Organism: Zea mays
Source: MapMan bin assignment (PLAZA 5.0)

Genes assigned to this bin (1):
- LOC103630794 (TATA-binding protein-associated factor BTAF1)

MapMan bin: RNA biosynthesis > RNA polymerase II-dependent transcription > transcription initiation > TATA box-binding protein (TBP) regulation > TBP-associated factor (MOT1)
Identifier: 15.3.3.6.2
Parent bin: RNA biosynthesis > RNA polymerase II-dependent transcription > transcription initiation > TATA box-binding protein (TBP) regulation
